Organism: Sphingobacterium siyangense. Proteins placed by automatic annotation (unreviewed entries).

Sub-pathway: protoheme from protoporphyrin-IX
Step 1 of 1: protoporphyrin ferrochelatase (EC 4.98.1.1); coproporphyrin ferrochelatase (EC 4.99.1.9). Genes: hemH (BCY89_11175, A0A420FML1)
  heme b + 2 H(+) = protoporphyrin IX + Fe(2+) [RHEA:22584]
  Fe-coproporphyrin III + 2 H(+) = coproporphyrin III + Fe(2+) [RHEA:49572]

Pathway: protoheme biosynthesis (porphyrin-containing compound metabolism) in Sphingobacterium siyangense.
